Solute transport > channels > mechanosensitive ion channel (MSL)
Ananas comosus, MapMan bin assignment (PLAZA 5.0)

Identifier: 24.3.5
Parent bin: Solute transport > channels

Genes assigned to this bin (9):
Aco006683, Aco014797, LOC109707928, Aco023697, LOC109714147, LOC109713956, Aco011982, Aco023696, Aco015504
